Glycerol degradation via glycerol kinase pathway in Nitrosomonas communis

Class: Polyol metabolism. Proteins placed by automatic annotation (unreviewed entries).

Sub-pathway: sn-glycerol 3-phosphate from glycerol
Step 1 of 1: glycerol kinase (EC 2.7.1.30). Genes: glpK (AAW31_04465, A0A0F7KA88), glpK (SAMN05421863_101657, A0A1I4NU84)
  glycerol + ATP = sn-glycerol 3-phosphate + ADP + H(+) [RHEA:21644]
